Organism: Mus musculus (translated from human by orthology)

Regulation collected from pathway and interaction resources:
- Hnf1b (Hepatocyte nuclear factor 1-beta) acts on [this gene product] [SPIKE; PMID 15486044]
- Ar (Androgen receptor) regulates transcription of [this gene product] [HTRIdb; PMID 20610535]
- Hnf1b (Hepatocyte nuclear factor 1-beta) induces transcription of [this gene product] [ExTRI, NTNU.Curated; PMID 15486044]

Target: Nnmt
Identifier: O55239
Protein name: Nicotinamide N-methyltransferase